Organism: Rattus norvegicus (translated from human by orthology)

Regulation collected from pathway and interaction resources:
1. Gopc acts on [this gene product] [DOMINO, HPRD, PDZBase, SPIKE; PMID 12471024, 9843494, 17145710]
2. Camk2a activates [this gene product] [PhosphoPoint, PhosphoSite, SIGNOR, iPTMnet, phosphoELM; PMID 14754994, 23165767]
3. Nherf2 acts on [this gene product] [PDZBase; PMID 11967229]
4. Pdzk1 (Na(+)/H(+) exchange regulatory cofactor NHE-RF3) acts on [this gene product] [DOMINO, HPRD, PDZBase, SPIKE; PMID 12471024]
5. A0A0G2JSI8 regulates transcription of [this gene product] [HTRIdb; PMID 20610535]
6. Foxp3 regulates transcription of [this gene product] [HTRIdb; PMID 20554955]
7. Phosphorylation at Ser51 by Camk2a [KEA, phosphoELM; PMID 14754994]
8. Phosphorylation at Ser109 by Camk2a [KEA, PhosphoSite, SIGNOR, phosphoELM; PMID 14754994]
9. Phosphorylation at Tyr284 by Src [PhosphoSite]
10. Phosphorylation at Thr532 by Rock2 [PhosphoSite]
11. Binding partners, no direction known: Nherf1 [DOMINO, ELM, HPRD, LMPID, SPIKE; PMID 12471024, 11967229, 17145710]

Target: Clcn3
Identifier: P51792
Protein name: H(+)/Cl(-) exchange transporter 3